A KEGG organism pathway
Organism: Aequorivita iocasae (Prokaryotes > Bacteria > Bacteroidota > Aequorivita)
Genes are placed on KEGG's reference pathway by orthology. The organism may not use every step.

Reactions:
- 2-Oxo-3-hydroxy-4-phosphobutanoate <=> O-Phospho-4-hydroxy-L-threonine. O-Phospho-4-hydroxy-L-threonine + 2-Oxoglutarate <=> 2-Oxo-3-hydroxy-4-phosphobutanoate + L-Glutamate (R05085, EC 2.6.1.52). Catalysed by phosphoserine aminotransferase: serC (JK629_13485).
- 3-Amino-2-oxopropyl phosphate => Pyridoxine phosphate. 3-Amino-2-oxopropyl phosphate + 1-Deoxy-D-xylulose 5-phosphate <=> Pyridoxine phosphate + Orthophosphate + 2 H2O (R05838, EC 2.6.99.2). Catalysed by pyridoxine 5-phosphate synthase: JK629_06700.
- Pyridoxine phosphate => Pyridoxal phosphate. Pyridoxine phosphate + Oxygen <=> Hydrogen peroxide + Pyridoxal phosphate (R00278, EC 1.4.3.5). Catalysed by pyridoxamine 5'-phosphate oxidase: pdxH (JK629_13400).
- Pyridoxine <=> Pyridoxal. Pyridoxine + Oxygen <=> Pyridoxal + Hydrogen peroxide (R01711, EC 1.4.3.5). Catalysed by pyridoxamine 5'-phosphate oxidase: pdxH.
- Pyridoxamine phosphate => Pyridoxal phosphate. Pyridoxamine phosphate + H2O + Oxygen <=> Pyridoxal phosphate + Ammonia + Hydrogen peroxide (R00277, EC 1.4.3.5). Catalysed by pyridoxamine 5'-phosphate oxidase: pdxH.
- Pyridoxamine <=> Pyridoxal. Pyridoxamine + H2O + Oxygen <=> Pyridoxal + Ammonia + Hydrogen peroxide (R01710, EC 1.4.3.5). Catalysed by pyridoxamine 5'-phosphate oxidase: pdxH.

Name of this pathway: Vitamin B6 metabolism - Aequorivita iocasae
KEGG pathway aic00750
Class: Metabolism > Metabolism of cofactors and vitamins
